Organism: Gallus gallus

Inferred computationally, by protein orthology, from the curated human pathway; names of forms and residue numbers follow that pathway's proteins.

Steps:

1. NGEF exchanges GTP for GDP on RHOA
Inputs: RHOA:GDP [plasma membrane] + GTP [cytosol]
Outputs: RHOA:GTP [plasma membrane] + GDP [cytosol]
Catalysed by: EFNAs:p-EPHAs:SFKs:p-Y179-NGEF [plasma membrane], guanyl-nucleotide exchange factor activity (active unit: phospho-NGEF)
Where:
  RHOA:GDP = complex of RHOA, GDP
  RHOA:GTP = complex of GTP, RHOA
  EFNAs:p-EPHAs:SFKs:p-Y179-NGEF = complex of phospho-NGEF, EFNAs:p-EPHAs:SFKs
  phospho-NGEF: with O4'-phospho-L-tyrosine at 179
  EFNAs:p-EPHAs:SFKs = complex of p-EPHA:EFNA oligomers, SRC,FYN,YES,LYN
  SRC,FYN,YES,LYN = any of FYN, SRC-2, YES1(2-543), LYN
Evidence (PubMed): 15848799, 10769020, 11179879
Leads on, in another pathway, to: ROCK1,ROCK2 are activated; RHOA:GTP:Mg2+ binds ROCK1,ROCK2

Members (6): FYN, LYN, NGEF, RHOA, SRC, YES1

Pathway: EPHA-mediated growth cone collapse
Reactome R-GGA-3928663

Part of: EPH-Ephrin signaling

Evidence (PubMed): 15928710, 15848799, 17300218, 11336673, 15469835, 15093606